Lysine metabolism in Bifidobacterium animalis subsp animalis YL2
Subsystem of AGORA2 Bifidobacterium animalis subsp animalis YL2, a genome-scale metabolic model of Bifidobacterium animalis subsp animalis YL2, version 2.01. It holds 8 reactions and 5 genes.

1. dihydrodipicolinate synthase, EC 4.3.3.7
   L-Aspartate 4-semialdehyde + Pyruvate → 2,3-Dihydrodipicolinate + 2 H2O + H+  (cytosol)

2. dihydrodipicolinate reductase (NADPH), EC 1.3.1.26
   2,3-Dihydrodipicolinate + H+ + NADPH → NADP+ + 2,3,4,5-Tetrahydrodipicolinate  (cytosol)

3. tetrahydrodipicolinate succinylase, EC 2.3.1.117
   H2O + Succinyl-CoA + 2,3,4,5-Tetrahydrodipicolinate → CoA + N-Succinyl-2-L-amino-6-oxoheptanedioate  (cytosol)
   Genes: Bifidobacterium_animalis_subsp_animalis_YL2__.RAST.CDS.60

4. succinyldiaminopimelate transaminase, EC 2.6.1.17
   2-Oxoglutarate + N-Succinyl-LL-2,6-diaminoheptanedioate ⇌ L-glutamate + N-Succinyl-2-L-amino-6-oxoheptanedioate  (cytosol)
   Genes: Bifidobacterium_animalis_subsp_animalis_YL2__.RAST.CDS.1599

5. L-2-Amino-6-oxopimelate conversion to 2,3,4,5-Tetrahydrodipicolinate (spontaneous)
   L-2-Amino-6-oxopimelate → H2O + H+ + 2,3,4,5-Tetrahydrodipicolinate  (cytosol)

6. succinyl-diaminopimelate desuccinylase, EC 3.5.1.18
   H2O + N-Succinyl-LL-2,6-diaminoheptanedioate → LL-2,6-Diaminoheptanedioate + Succinate  (cytosol)
   Genes: Bifidobacterium_animalis_subsp_animalis_YL2__.RAST.CDS.318

7. diaminopimelate epimerase, EC 5.1.1.7
   LL-2,6-Diaminoheptanedioate ⇌ meso-2,6-Diaminoheptanedioate  (cytosol)
   Genes: Bifidobacterium_animalis_subsp_animalis_YL2__.RAST.CDS.1076

8. diaminopimelate decarboxylase, EC 4.1.1.20
   meso-2,6-Diaminoheptanedioate + H+ → CO2 + L-lysine  (cytosol)
   Genes: Bifidobacterium_animalis_subsp_animalis_YL2__.RAST.CDS.881

Genes: Bifidobacterium_animalis_subsp_animalis_YL2__.RAST.CDS.881, Bifidobacterium_animalis_subsp_animalis_YL2__.RAST.CDS.1076, Bifidobacterium_animalis_subsp_animalis_YL2__.RAST.CDS.318, Bifidobacterium_animalis_subsp_animalis_YL2__.RAST.CDS.1599, Bifidobacterium_animalis_subsp_animalis_YL2__.RAST.CDS.60